Tyrosine metabolism - Pterocles gutturalis (yellow-throated sandgrouse)
KEGG pathway pguu00350
Organism: Pterocles gutturalis (yellow-throated sandgrouse) (Eukaryotes > Animals > Birds > other Neoaves)
The steps and any description are KEGG's general ones. This genome's genes are matched to them by orthology.
Class: Metabolism > Amino acid metabolism

Thyroid hormone biosynthesis, tyrosine => triiodothyronine/thyroxine (module M00043, complete in this genome)
(1) L-Tyrosine => 3-Iodo-L-tyrosine. Hydroiodic acid + 3-Iodo-L-tyrosine <=> Iodine + L-Tyrosine (R03539, EC 1.11.1.8). Catalysed by thyroid peroxidase: TPO (104469372).
(2) 3-Iodo-L-tyrosine => 3,5-Diiodo-L-tyrosine. Hydroiodic acid + 3,5-Diiodo-L-tyrosine <=> 3-Iodo-L-tyrosine + Iodine (R03973, EC 1.11.1.8). Catalysed by thyroid peroxidase: TPO.
(3) 3,5-Diiodo-L-tyrosine => Triiodothyronine. 3-Iodo-L-tyrosine + 3,5-Diiodo-L-tyrosine + Hydrogen peroxide <=> Triiodothyronine + Dehydroalanine + 2 H2O (R03953, EC 1.11.1.8). Catalysed by thyroid peroxidase: TPO.
(4) From the product of step 2: 3,5-Diiodo-L-tyrosine => Thyroxine. 2 3,5-Diiodo-L-tyrosine + Hydrogen peroxide <=> Thyroxine + Dehydroalanine + 2 H2O (R03208, EC 1.11.1.8). Catalysed by thyroid peroxidase: TPO.

Tyrosine degradation, tyrosine => homogentisate (module M00044, partly present)
(1) L-Tyrosine => 3-(4-Hydroxyphenyl)pyruvate. L-Tyrosine + 2-Oxoglutarate <=> 3-(4-Hydroxyphenyl)pyruvate + L-Glutamate (R00734, EC 2.6.1.1, 2.6.1.5). Catalysed by tyrosine aminotransferase: TAT (104470633); aspartate aminotransferase, cytoplasmic: GOT1 (104468564); aspartate aminotransferase, mitochondrial: GOT2 (104458843). Alternatively: L-Tyrosine + H2O + Oxygen <=> 3-(4-Hydroxyphenyl)pyruvate + Ammonia + Hydrogen peroxide (R00729, EC 1.4.3.2). Catalysed by L-amino-acid oxidase: IL4I1 (104463619), 104464838.
(2) 3-(4-Hydroxyphenyl)pyruvate => Homogentisate. 3-(4-Hydroxyphenyl)pyruvate + Oxygen <=> Homogentisate + CO2 (R02521, EC 1.13.11.27). Catalysed by 4-hydroxyphenylpyruvate dioxygenase: HPD (104468712).
(3) Homogentisate => 4-Maleylacetoacetate. Homogentisate + Oxygen <=> 4-Maleylacetoacetate (R02519, EC 1.13.11.5). Catalysed by homogentisate 1,2-dioxygenase: HGD (104469359).
(4) 4-Maleylacetoacetate => 4-Fumarylacetoacetate. Reaction R03181. No gene is listed for this step.
(5) 4-Fumarylacetoacetate => Acetoacetate + Fumarate. Acetoacetate + Fumarate <=> 4-Fumarylacetoacetate + H2O (R01364, EC 3.7.1.2). Catalysed by fumarylacetoacetase: FAH (104465588).

Catecholamine biosynthesis, tyrosine => dopamine => noradrenaline => adrenaline (module M00042, partly present)
(1) L-Tyrosine => 3,4-Dihydroxy-L-phenylalanine. L-Tyrosine + Oxygen <=> 3,4-Dihydroxy-L-phenylalanine + H2O (R00731, EC 1.14.18.1). Catalysed by tyrosinase: TYR (104465724). Alternatively: Tetrahydrobiopterin + L-Tyrosine + Oxygen <=> 3,4-Dihydroxy-L-phenylalanine + Dihydrobiopterin + H2O (R01815, EC 1.14.16.2). Catalysed by tyrosine 3-monooxygenase: 104467547, 104472140.
(2) 3,4-Dihydroxy-L-phenylalanine => Dopamine. 3,4-Dihydroxy-L-phenylalanine <=> Dopamine + CO2 (R02080, EC 4.1.1.28). Catalysed by aromatic-L-amino-acid/L-tryptophan decarboxylase: DDC (104462816).
(3) Dopamine => L-Noradrenaline. Dopamine + 2 Ascorbate + Oxygen <=> L-Noradrenaline + 2 Monodehydroascorbate + H2O (R02535, EC 1.14.17.1). Catalysed by dopamine beta-monooxygenase: DBH (104462249).
(4) L-Noradrenaline => L-Adrenaline. Reaction R02533. No gene is listed for this step.

Further reactions
  3,4-Dihydroxyphenylacetaldehyde => 3,4-Dihydroxyphenylacetate. 3,4-Dihydroxyphenylacetaldehyde + NAD+ + H2O <=> 3,4-Dihydroxyphenylacetate + NADH + H+ (R03300, EC 1.2.1.5). Catalysed by aldehyde dehydrogenase (NAD(P)+): 104468730.
  3,4-Dihydroxyphenylacetate => Homovanillate. S-Adenosyl-L-methionine + 3,4-Dihydroxyphenylacetate <=> S-Adenosyl-L-homocysteine + Homovanillate (R03304, EC 2.1.1.6). Catalysed by catechol O-methyltransferase: COMT (104466824).
  3,4-Dihydroxyphenylacetaldehyde => 3,4-Dihydroxyphenylacetate. 3,4-Dihydroxyphenylacetaldehyde + NADP+ + H2O <=> 3,4-Dihydroxyphenylacetate + NADPH + H+ (R03302, EC 1.2.1.5). Catalysed by aldehyde dehydrogenase (NAD(P)+): 104468730.
  L-Dopachrome <=> 5,6-Dihydroxyindole-2-carboxylate (R03673, EC 5.3.3.12). Catalysed by dopachrome tautomerase: DCT (104468360).
  5,6-Dihydroxyindole-2-carboxylate => 5,6-Indolequinone-2-carboxylic acid. 2 5,6-Dihydroxyindole-2-carboxylate + Oxygen <=> 2 5,6-Indolequinone-2-carboxylic acid + 2 H2O (R08965, EC 1.14.18.-). Catalysed by tyrosinase-related protein 1: TYRP1 (104459904).
  5,6-Dihydroxyindole => Indole-5,6-quinone. 2 5,6-Dihydroxyindole + Oxygen <=> 2 Indole-5,6-quinone + 2 H2O (R04884, EC 1.14.18.1). Catalysed by tyrosinase: TYR.
  L-Tyrosine => Tyramine. L-Tyrosine <=> Tyramine + CO2 (R00736, EC 4.1.1.28). Catalysed by aromatic-L-amino-acid/L-tryptophan decarboxylase: DDC.
  Tyramine => 4-Hydroxyphenylacetaldehyde. Tyramine + H2O + Oxygen <=> 4-Hydroxyphenylacetaldehyde + Ammonia + Hydrogen peroxide (R02382, EC 1.4.3.4). Catalysed by monoamine oxidase: 104461587, 104468544.
  4-Hydroxyphenylacetaldehyde <=> 4-Hydroxyphenylacetate. 4-Hydroxyphenylacetaldehyde + NAD+ + H2O <=> 4-Hydroxyphenylacetate + NADH + H+ (R02695, EC 1.2.1.5). Catalysed by aldehyde dehydrogenase (NAD(P)+): 104468730.
  3-Fumarylpyruvate => Pyruvate + Fumarate. 3-Fumarylpyruvate + H2O <=> Fumarate + Pyruvate (R01085, EC 3.7.1.5). Catalysed by acylpyruvate hydrolase: FAHD1 (104465894).
  Gentisate aldehyde => 2,5-Dihydroxybenzoate. 2,5-Dihydroxybenzoate + Hydrogen peroxide <=> Gentisate aldehyde + Oxygen + H2O (R02657, EC 1.2.3.1). Catalysed by aldehyde oxidase: 104458228, AOX1 (104461397).
  4-Hydroxyphenylacetaldehyde <=> 4-Hydroxyphenylacetate. 4-Hydroxyphenylacetaldehyde + NADP+ + H2O <=> 4-Hydroxyphenylacetate + NADPH + H+ (R02697, EC 1.2.1.5). Catalysed by aldehyde dehydrogenase (NAD(P)+): 104468730.
  L-Tyrosine => Dopaquinone. 3,4-Dihydroxy-L-phenylalanine + L-Tyrosine + Oxygen <=> Dopaquinone + 3,4-Dihydroxy-L-phenylalanine + H2O (R02078, EC 1.14.18.1). Catalysed by tyrosinase: TYR.
  3-(4-Hydroxyphenyl)pyruvate <=> 2-Hydroxy-3-(4-hydroxyphenyl)propenoate (R03342, EC 5.3.2.1). Catalysed by phenylpyruvate tautomerase: 104460580, 104470676.
  Dopamine => 3,4-Dihydroxyphenylacetaldehyde. Dopamine + H2O + Oxygen <=> 3,4-Dihydroxyphenylacetaldehyde + Ammonia + Hydrogen peroxide (R04300, EC 1.4.3.4). Catalysed by monoamine oxidase: 104461587, 104468544.
  Dopamine => 3-Methoxytyramine. S-Adenosyl-L-methionine + Dopamine <=> S-Adenosyl-L-homocysteine + 3-Methoxytyramine (R04301, EC 2.1.1.6). Catalysed by catechol O-methyltransferase: COMT.
  3-Methoxytyramine => 3-Methoxy-4-hydroxyphenylacetaldehyde. 3-Methoxytyramine + H2O + Oxygen <=> 3-Methoxy-4-hydroxyphenylacetaldehyde + Hydrogen peroxide + Ammonia (R04890, EC 1.4.3.4). Catalysed by monoamine oxidase: 104461587, 104468544.
  3-Methoxy-4-hydroxyphenylacetaldehyde => Homovanillate. 3-Methoxy-4-hydroxyphenylacetaldehyde + NAD+ + H2O <=> Homovanillate + NADH + H+ (R04888, EC 1.2.1.5). Catalysed by aldehyde dehydrogenase (NAD(P)+): 104468730.
  3-Methoxy-4-hydroxyphenylacetaldehyde => Homovanillate. 3-Methoxy-4-hydroxyphenylacetaldehyde + NADP+ + H2O <=> Homovanillate + NADPH + H+ (R04889, EC 1.2.1.5). Catalysed by aldehyde dehydrogenase (NAD(P)+): 104468730.
  L-Noradrenaline => 3,4-Dihydroxymandelaldehyde. L-Noradrenaline + H2O + Oxygen <=> 3,4-Dihydroxymandelaldehyde + Ammonia + Hydrogen peroxide (R02532, EC 1.4.3.4). Catalysed by monoamine oxidase: 104461587, 104468544.
  3,4-Dihydroxymandelaldehyde <=> 3,4-Dihydroxymandelate. 3,4-Dihydroxymandelaldehyde + NAD+ + H2O <=> 3,4-Dihydroxymandelate + NADH + H+ (R04882, EC 1.2.1.5). Catalysed by aldehyde dehydrogenase (NAD(P)+): 104468730.
  3,4-Dihydroxymandelate <=> 3-Methoxy-4-hydroxymandelate. S-Adenosyl-L-methionine + 3,4-Dihydroxymandelate <=> S-Adenosyl-L-homocysteine + 3-Methoxy-4-hydroxymandelate (R04887, EC 2.1.1.6). Catalysed by catechol O-methyltransferase: COMT.
  3,4-Dihydroxymandelaldehyde <=> 3,4-Dihydroxymandelate. 3,4-Dihydroxymandelaldehyde + NADP+ + H2O <=> 3,4-Dihydroxymandelate + NADPH + H+ (R04883, EC 1.2.1.5). Catalysed by aldehyde dehydrogenase (NAD(P)+): 104468730.
  L-Noradrenaline => L-Normetanephrine. S-Adenosyl-L-methionine + L-Noradrenaline <=> S-Adenosyl-L-homocysteine + L-Normetanephrine (R02534, EC 2.1.1.6). Catalysed by catechol O-methyltransferase: COMT.
  L-Normetanephrine => 3-Methoxy-4-hydroxyphenylglycolaldehyde. L-Normetanephrine + H2O + Oxygen <=> 3-Methoxy-4-hydroxyphenylglycolaldehyde + Ammonia + Hydrogen peroxide (R04893, EC 1.4.3.4). Catalysed by monoamine oxidase: 104461587, 104468544.
  3-Methoxy-4-hydroxyphenylglycolaldehyde => 3-Methoxy-4-hydroxymandelate. 3-Methoxy-4-hydroxyphenylglycolaldehyde + NAD+ + H2O <=> 3-Methoxy-4-hydroxymandelate + NADH + H+ (R04891, EC 1.2.1.5). Catalysed by aldehyde dehydrogenase (NAD(P)+): 104468730.
  3-Methoxy-4-hydroxyphenylglycolaldehyde => 3-Methoxy-4-hydroxymandelate. 3-Methoxy-4-hydroxyphenylglycolaldehyde + NADP+ + H2O <=> 3-Methoxy-4-hydroxymandelate + NADPH + H+ (R04892, EC 1.2.1.5). Catalysed by aldehyde dehydrogenase (NAD(P)+): 104468730.
  L-Adrenaline => 3,4-Dihydroxymandelaldehyde. L-Adrenaline + H2O + Oxygen <=> 3,4-Dihydroxymandelaldehyde + Methylamine + Hydrogen peroxide (R02919, EC 1.4.3.4). Catalysed by monoamine oxidase: 104461587, 104468544.
  L-Adrenaline => L-Metanephrine. S-Adenosyl-L-methionine + L-Adrenaline <=> S-Adenosyl-L-homocysteine + L-Metanephrine (R02920, EC 2.1.1.6). Catalysed by catechol O-methyltransferase: COMT.
  L-Metanephrine => 3-Methoxy-4-hydroxyphenylglycolaldehyde. L-Metanephrine + H2O + Oxygen <=> 3-Methoxy-4-hydroxyphenylglycolaldehyde + Hydrogen peroxide + Methylamine (R04894, EC 1.4.3.4). Catalysed by monoamine oxidase: 104461587, 104468544.
  3,4-Dihydroxyphenylethyleneglycol <=> 3,4-Dihydroxymandelaldehyde. 3,4-Dihydroxyphenylethyleneglycol + NAD+ <=> 3,4-Dihydroxymandelaldehyde + NADH + H+ (R04880, EC 1.1.1.1). Catalysed by S-(hydroxymethyl)glutathione dehydrogenase / alcohol dehydrogenase: 104461488; alcohol dehydrogenase 1/7: 104459019, 104466949.
  3,4-Dihydroxyphenylethyleneglycol => 3-Methoxy-4-hydroxyphenylethyleneglycol. S-Adenosyl-L-methionine + 3,4-Dihydroxyphenylethyleneglycol <=> S-Adenosyl-L-homocysteine + 3-Methoxy-4-hydroxyphenylethyleneglycol (R04881, EC 2.1.1.6). Catalysed by catechol O-methyltransferase: COMT.

Modules complete in this genome
  Thyroid hormone biosynthesis, tyrosine => triiodothyronine/thyroxine (M00043)
